Organism: Mus musculus
Source: Rat Genome Database Pathway Ontology annotations
Evidence codes: ISO sequence orthology; ISS sequence or structural similarity

Genes annotated directly (9):
- Alox12 (arachidonate 12-lipoxygenase): ISS PMID:15896353
- Alox12b (arachidonate 12-lipoxygenase, 12R type): ISS PMID:12432922
- Alox12e (arachidonate lipoxygenase, epidermal): ISS PMID:12432922
- Alox15 (arachidonate 15-lipoxygenase): ISO PMID:8117750
- Alox5 (arachidonate 5-lipoxygenase): ISO PMID:17517102; ISS PMID:15107407
- Alox5ap (arachidonate 5-lipoxygenase activating protein): ISO PMID:17517102; ISO PMID:18945963; ISO PMID:2300173
- Alox8 (arachidonate 8-lipoxygenase): ISS PMID:12432923
- Lta4h (leukotriene A4 hydrolase): ISO PMID:17517102
- Ltc4s (leukotriene C4 synthase): ISO PMID:17517102

Pathway: lipoxygenase mediated pathway of arachidonic acid metabolism
Lipoxygenase pathway is one of three major routes of arachidonic acid oxygenation
Identifier: PW:0000462
Parent terms: is a arachidonic acid metabolic pathway
Child terms with annotated genes: leukotriene metabolic pathway (4)
